GMP biosynthesis in Pseudomonas reinekei

Class: Purine metabolism. Proteins placed by automatic annotation (unreviewed entries).

Sub-pathway: GMP from XMP (L-Gln route)
Step 1 of 1: GMP synthase (glutamine-hydrolyzing) (EC 6.3.5.2). Genes: guaA (BVK86_12045, A0A1H0LH82)
  XMP + L-glutamine + ATP + H2O = GMP + L-glutamate + AMP + diphosphate + 2 H(+) [RHEA:11680]
